Carbohydrate-active enzymes of one genome, by CAZy family (locus or protein name [GenBank protein]).
Glycoside Hydrolases (GH) in 35 proteins; GlycosylTransferases (GT) in 41 proteins; Polysaccharide Lyases (PL) in 1 proteins; Carbohydrate Esterases (CE) in 12 proteins; Carbohydrate-Binding Modules (CBM) in 27 proteins

GH1
  AZK53_15995 [ANF47137.1]
GH2
  AZK53_10295 [ANF46059.1]
GH4
  AZK53_04845 [ANF45030.1]
  AZK53_03675 [ANF44809.1]
  AZK53_13170 [ANF46595.1]
GH13
  AZK53_06925 [ANF45422.1]
  AZK53_03105 [ANF44702.1]
  AZK53_04590 [ANF44981.1]
  AZK53_11865 [ANF46347.1]
  AZK53_24970 [ANF48801.1]
GH14+CBM20
  AZK53_01630 [ANF44461.1]
GH23
  AZK53_03440 [ANF44765.1]
GH25
  AZK53_11045 [ANF46196.1]
  AZK53_11525 [ANF46284.1]
  AZK53_13340 [ANF46626.1]
GH31
  AZK53_17260 [ANF47361.1]
  AZK53_16330 [ANF47196.1]
GH32
  AZK53_07485 [ANF45529.1]
  AZK53_07605 [ANF48910.1]
  AZK53_18190 [ANF47533.1]
GH32+CBM66+CBM38+GH32+CBM66
  AZK53_07645 [ANF45559.1]
GH36
  AZK53_02135 [ANF44538.1]
GH42
  AZK53_09090 [ANF45831.1]
GH57+GT4
  AZK53_21345 [ANF48140.1]
GH68
  AZK53_07480 [ANF45528.1]
  AZK53_07615 [ANF48911.1]
GH170
  AZK53_04245 [ANF44917.1]
  AZK53_04860 [ANF45032.1]
GH176
  AZK53_18540 [ANF47597.1]
GT1
  AZK53_07215 [ANF45477.1]
  AZK53_14835 [ANF46916.1]
  AZK53_15500 [ANF47043.1]
GT2
  AZK53_05280 [ANF45110.1]
  AZK53_04500 [ANF44963.1]
  AZK53_09555 [ANF45919.1]
  AZK53_10010 [ANF46004.1]
  AZK53_18725 [ANF47633.1]
  AZK53_14090 [ANF46770.1]
  AZK53_24870 [ANF48781.1]
  AZK53_18070 [ANF47510.1]
GT2+GT2
  AZK53_18310 [ANF48988.1]
  AZK53_18320 [ANF47555.1]
GT4
  AZK53_05460 [ANF45145.1]
  AZK53_05415 [ANF45136.1]
  AZK53_06695 [ANF45379.1]
  AZK53_05285 [ANF45111.1]
  AZK53_05370 [ANF45127.1]
  AZK53_05360 [ANF45125.1]
  AZK53_05440 [ANF45141.1]
  AZK53_05445 [ANF45142.1]
  AZK53_05340 [ANF45121.1]
  AZK53_24865 [ANF48780.1]
  AZK53_23065 [ANF48459.1]
GT5
  AZK53_23235 [ANF48491.1]
GT14
  AZK53_05345 [ANF45122.1]
GT26
  AZK53_24400 [ANF48691.1]
GT28
  AZK53_08050 [ANF45634.1]
  AZK53_23880 [ANF48591.1]
  AZK53_14465 [ANF46844.1]
  AZK53_14170 [ANF46786.1]
GT35
  AZK53_23230 [ANF48490.1]
GT51
  AZK53_02805 [ANF44665.1]
  AZK53_06765 [ANF45392.1]
  AZK53_14190 [ANF46790.1]
  AZK53_24730 [ANF48753.1]
GT119
  AZK53_18970 [ANF47680.1]
  AZK53_20215 [ANF47921.1]
  AZK53_06600 [ANF45361.1]
GT121
  AZK53_05275 [ANF45109.1]
PL9
  AZK53_08335 (fragment) [ANF45690.1]
CE4
  AZK53_09390 [ANF45887.1]
  AZK53_09320 [ANF45874.1]
  AZK53_08055 [ANF45635.1]
  AZK53_01785 [ANF44491.1]
  AZK53_09595 [ANF45927.1]
  AZK53_00715 [ANF44321.1]
  AZK53_16105 [ANF47157.1]
  AZK53_19545 [ANF47789.1]
  AZK53_18060 [ANF47508.1]
  AZK53_18360 [ANF47563.1]
CE9
  AZK53_05665 [ANF45185.1]
CE14
  AZK53_06690 [ANF45378.1]
CBM41+CBM41+CBM48+GH13
  AZK53_09625 [ANF45933.1]
CBM50
  AZK53_10175 [ANF46036.1]
  AZK53_06355 [ANF45315.1]
  AZK53_06190 [ANF45283.1]
  AZK53_14155 [ANF46783.1]
  AZK53_20650 [ANF48005.1]
  AZK53_19315 [ANF47746.1]
  AZK53_18800 (fragment) [ANF47648.1]
  AZK53_13000 [ANF46562.1]
  AZK53_22015 [ANF48257.1]
  AZK53_22170 [ANF48288.1]
CBM50+CBM50
  AZK53_02235 [ANF44554.1]
  AZK53_14990 [ANF46947.1]
  AZK53_10830 [ANF48934.1]
  AZK53_14160 [ANF46784.1]
  AZK53_15210 [ANF46987.1]
CBM50+CBM50+CBM50
  AZK53_24425 [ANF48696.1]
CBM50+CBM50+GH18
  AZK53_07210 [ANF45476.1]
  AZK53_08270 [ANF45677.1]
  AZK53_25285 [ANF48851.1]
CBM68+CBM48+GH13
  AZK53_22950 [ANF48436.1]
CBMnc+GH13
  AZK53_23250 [ANF48494.1]

Together, these records describe Bacillus sp. IHB B 7164.